A KEGG organism pathway
Organism: Helicobacter apodemus (Prokaryotes > Bacteria > Campylobacterota > Helicobacter)
Derived from the reference map by orthology, which does not show that the pathway is active here.

Reaction sequence 1 (genes listed for only part of it):
Step 1: D-Glucose 1-phosphate => dTDP-glucose. dTTP + D-Glucose 1-phosphate <=> Diphosphate + dTDP-glucose (R02328, EC 2.7.7.24). Catalysed by glucose-1-phosphate thymidylyltransferase: rfbA (CDV25_08025).
Step 2: dTDP-glucose => dTDP-4-oxo-6-deoxy-D-glucose. dTDP-glucose <=> dTDP-4-oxo-6-deoxy-D-glucose + H2O (R06513, EC 4.2.1.46). Catalysed by dTDP-glucose 4,6-dehydratase: rfbB (CDV25_08030).
Step 3: dTDP-4-oxo-6-deoxy-D-glucose <=> dTDP-4-dehydro-beta-L-rhamnose (R06514, EC 5.1.3.13). Catalysed by dTDP-4-dehydrorhamnose 3,5-epimerase: CDV25_00570.
Step 4: dTDP-4-dehydro-beta-L-rhamnose => dTDP-L-rhamnose. Reaction R02777. No gene is listed for this step.

Further reactions:
D-Glucose 1-phosphate <=> D-Glucose 6-phosphate (R08639, EC 5.4.2.2). Catalysed by phosphomannomutase / phosphoglucomutase: CDV25_01040.
myo-Inositol => 2,4,6/3,5-Pentahydroxycyclohexanone. myo-Inositol + NAD+ <=> 2,4,6/3,5-Pentahydroxycyclohexanone + NADH + H+ (R01183, EC 1.1.1.18). Catalysed by myo-inositol 2-dehydrogenase / D-chiro-inositol 1-dehydrogenase: iolG (CDV25_06485).
D-Glucose => D-Glucose 6-phosphate. ATP + D-Glucose <=> ADP + D-Glucose 6-phosphate (R00299, EC 2.7.1.2). Catalysed by glucokinase: CDV25_03670.

Compounds on the reference map, across all species:
D-Glucose; D-Glucose 6-phosphate; D-Glucose 1-phosphate; myo-Inositol; Streptomycin; dTDP-4-dehydro-beta-L-rhamnose; 2,4,6/3,5-Pentahydroxycyclohexanone; dTDP-glucose; Streptidine 6-phosphate; Streptomycin 6-phosphate; 1-Amino-1-deoxy-scyllo-inositol; Dihydrostreptomycin 6-phosphate; 1-Amino-1-deoxy-scyllo-inositol 4-phosphate; 1-Guanidino-1-deoxy-scyllo-inositol 4-phosphate; 1D-1-Guanidino-3-amino-1,3-dideoxy-scyllo-inositol; dTDP-L-rhamnose; dTDP-L-dihydrostreptose; 1D-myo-Inositol 3-phosphate; 1-Guanidino-1-deoxy-scyllo-inositol; 1D-1-Guanidino-1-deoxy-3-dehydro-scyllo-inositol; O-(1->4)-alpha-L-Dihydrostreptosyl-streptidine 6-phosphate; NDP-N-methyl-L-glucosamine; N1-Amidinostreptamine 6-phosphate; dTDP-4-oxo-6-deoxy-D-glucose

This pathway is Streptomycin biosynthesis - Helicobacter apodemus.
KEGG pathway had00521
Class: Metabolism > Biosynthesis of other secondary metabolites

Streptomycin is an aminocyclitol-aminoglycoside antibiotic produced by Streptomyces griseus. Streptomycin consists of aminocyclitol (streptidine), 6-deoxyhexose (streptose), and N-methyl-L-glucosamine moieties, which are formed by independent biosynthetic pathways. All of the moieties are derived from D-glucose. The streptidine moiety is synthesized via myo-inositol, which is then oxidized at C-1 and transaminated to give scyllo-inosamine. After phosphorylation, the compound is transamidinated by arginine. The same procedure is repeated at the C-3 position. The streptose moiety is made from D-glucose via a dTDP-glucose pathway. The exact biosynthetic route for the N-methyl-L-glucosamine moiety is unknown, though the biosynthetic gene cluster have been proposed.

Related pathways:
Polyketide sugar unit biosynthesis
